# Cell cycle organisation > mitosis and meiosis > sister chromatid separation > cohesin establishment

Organism: Secale cereale
Source: MapMan bin assignment (PLAZA 5.0)

Cell cycle organisation > mitosis and meiosis > sister chromatid separation > cohesin establishment > cohesin cofactor (WAPL) (1):
GWHGASIY001988

Cell cycle organisation > mitosis and meiosis > sister chromatid separation > cohesin establishment > cohesin cofactor (PDS5) (5):
GWHGASIY009568 GWHGASIY009592 GWHGASIY016828 GWHGASIY020572 GWHGASIY032152

Cell cycle organisation > mitosis and meiosis > sister chromatid separation > cohesin establishment > N-acetyltransferase cohesin cofactor (CTF7) (3):
- GWHGASIY009597
- GWHGASIY042225
- GWHGASIY026426

Identifier: 13.3.4.3
Parent bin: Cell cycle organisation > mitosis and meiosis > sister chromatid separation
Child terms with annotated genes: Cell cycle organisation > mitosis and meiosis > sister chromatid separation > cohesin establishment > cohesin cofactor (WAPL) (1); Cell cycle organisation > mitosis and meiosis > sister chromatid separation > cohesin establishment > cohesin cofactor (PDS5) (5); Cell cycle organisation > mitosis and meiosis > sister chromatid separation > cohesin establishment > N-acetyltransferase cohesin cofactor (CTF7) (3)
